Chorismate biosynthesis in Caminicella sporogenes DSM 14501

Class: Metabolic intermediate biosynthesis. Proteins placed by automatic annotation (unreviewed entries).

Sub-pathway: chorismate from D-erythrose 4-phosphate and phosphoenolpyruvate
Step 2 of 7: 3-dehydroquinate synthase (EC 4.2.3.4). Genes: aroB (SAMN02745883_02081, A0A1M6SLB3)
  7-phospho-2-dehydro-3-deoxy-D-arabino-heptonate = 3-dehydroquinate + phosphate [RHEA:21968]
Step 3 of 7: 3-dehydroquinate dehydratase (EC 4.2.1.10). Genes: aroQ (SAMN02745883_00274, A0A1M6LN35)
  3-dehydroquinate = 3-dehydroshikimate + H2O [RHEA:21096]
Step 4 of 7: shikimate dehydrogenase (NADP(+)) (EC 1.1.1.25). Genes: aroE (SAMN02745883_02084, A0A1M6SLX9)
  shikimate + NADP(+) = 3-dehydroshikimate + NADPH + H(+) [RHEA:17737]
Step 5 of 7: shikimate kinase (EC 2.7.1.71). Genes: aroK (SAMN02745883_00275, A0A1M6LN86)
  shikimate + ATP = 3-phosphoshikimate + ADP + H(+) [RHEA:13121]
Step 6 of 7: 3-phosphoshikimate 1-carboxyvinyltransferase (EC 2.5.1.19). Genes: aroA (SAMN02745883_02082, A0A1M6SLI0)
  3-phosphoshikimate + phosphoenolpyruvate = 5-O-(1-carboxyvinyl)-3-phosphoshikimate + phosphate [RHEA:21256]
Step 7 of 7: chorismate synthase (EC 4.2.3.5). Genes: aroC (SAMN02745883_02083, A0A1M6SLS6)
  5-O-(1-carboxyvinyl)-3-phosphoshikimate = chorismate + phosphate [RHEA:21020]
